CTP biosynthesis via de novo pathway in Pseudoduganella lutea

Class: Pyrimidine metabolism. Proteins placed by automatic annotation (unreviewed entries).

Sub-pathway: UDP from UMP (UMPK route)
Step 1 of 1: UMP kinase (EC 2.7.4.22). Genes: pyrH (EWM63_24385, A0A4P6L2U8)
  UMP + ATP = UDP + ADP [RHEA:24400]

Sub-pathway: CTP from UDP
Step 2 of 2: CTP synthase (glutamine hydrolyzing) (EC 6.3.4.2). Genes: pyrG (EWM63_19740, A0A4P6L0A2)
  UTP + L-glutamine + ATP + H2O = CTP + L-glutamate + ADP + phosphate + 2 H(+) [RHEA:26426]
  L-glutamine + H2O = L-glutamate + NH4(+) [RHEA:15889]
  UTP + NH4(+) + ATP = CTP + ADP + phosphate + 2 H(+) [RHEA:16597]
